L-serine biosynthesis in Sphaceloma murrayae

Class: Amino-acid biosynthesis. Proteins placed by automatic annotation (unreviewed entries).

Sub-pathway: L-serine from 3-phospho-D-glycerate
Step 1 of 3: phosphoglycerate dehydrogenase (EC 1.1.1.95). Genes: CAC42_466 (A0A2K1R3L4)
  (2R)-3-phosphoglycerate + NAD(+) = 3-phosphooxypyruvate + NADH + H(+) [RHEA:12641]
Step 1 of 3: phosphoglycerate dehydrogenase (EC 1.1.1.95); 2-oxoglutarate reductase (EC 1.1.1.399). Genes: CAC42_768 (A0A2K1QKV7)
  (2R)-3-phosphoglycerate + NAD(+) = 3-phosphooxypyruvate + NADH + H(+) [RHEA:12641]
  (R)-2-hydroxyglutarate + NAD(+) = 2-oxoglutarate + NADH + H(+) [RHEA:49612]
Step 2 of 3: phosphoserine transaminase (EC 2.6.1.52). Genes: CAC42_3714 (A0A2K1QGZ0)
  O-phospho-L-serine + 2-oxoglutarate = 3-phosphooxypyruvate + L-glutamate [RHEA:14329]

Not placed at a step:
Other members. Genes: CAC42_7333 (A0A2K1QWV4)
